Hydrogen sulfide biosynthesis in Paenibacillus rhizophilus

Class: Sulfur metabolism. Proteins placed by automatic annotation (unreviewed entries).

Sub-pathway: sulfite from sulfate
Step 1 of 3: sulfate adenylyltransferase (EC 2.7.7.4). Genes: sat (EH198_23985, A0A3N9NVK0)
  sulfate + ATP + H(+) = adenosine 5'-phosphosulfate + diphosphate [RHEA:18133]

Sub-pathway: hydrogen sulfide from sulfite (NADPH route)
Step 1 of 1: assimilatory sulfite reductase (NADPH) (EC 1.8.1.2). Genes: cysI (EH198_03190, A0A3N9Q3W7)
  hydrogen sulfide + 3 NADP(+) + 3 H2O = sulfite + 3 NADPH + 4 H(+) [RHEA:13801]
